L-cysteine biosynthesis in Succiniclasticum ruminis DSM 9236

Class: Amino-acid biosynthesis. Proteins placed by automatic annotation (unreviewed entries).

Sub-pathway: L-cysteine from L-serine
Step 2 of 2: cysteine synthase (EC 2.5.1.47). Genes: SAMN05216245_10368 (A0A1I1Z1Z8)
  O-acetyl-L-serine + hydrogen sulfide = L-cysteine + acetate [RHEA:14829]
